Quinolate metabolism in Fregetta grallaria

Class: Secondary metabolite metabolism. Proteins placed by automatic annotation (unreviewed entries).

Member: aminocarboxymuconate-semialdehyde decarboxylase (EC 4.1.1.45). Genes: Acmsd (FREGRA_R14149, A0A7L3Z5H9)
  (2Z,4Z)-2-amino-3-carboxymuconate 6-semialdehyde + H(+) = 2-aminomuconate 6-semialdehyde + CO2 [RHEA:16557]
